A6KP63
Organism: Rattus norvegicus (translated from human by orthology)
Evidence: text mining, prediction, high-throughput screens or automatic expansion of pathway diagrams; not curated as such by hand
Identifier: A6KP63

Text-mined or predicted regulation:
- Isl1 (Insulin gene enhancer protein ISL-1) induces transcription of A6KP63 [ExTRI; PMID 23342162]
- Pax6 (Paired box protein Pax-6) induces transcription of A6KP63 [ExTRI; PMID 23056534]
- Transcription factors without a cited paper, each regulates transcription of A6KP63: A0A8I5ZMQ8, Hnf4a [PAZAR, DoRothEA confidence D]; A0A8I6AEB9 [ReMap, DoRothEA confidence D]